Organism: Fervidicola ferrireducens. Proteins placed by automatic annotation (unreviewed entries).

Sub-pathway: 2-hydroxy-3-oxobutyl phosphate from D-ribulose 5-phosphate
Step 1 of 1: 3,4-dihydroxy-2-butanone-4-phosphate synthase (EC 4.1.99.12); GTP cyclohydrolase II (EC 3.5.4.25). Genes: ribBA (AN618_11890, A0A140L9R7)
  D-ribulose 5-phosphate = (2S)-2-hydroxy-3-oxobutyl phosphate + formate + H(+) [RHEA:18457]
  GTP + 4 H2O = 2,5-diamino-6-hydroxy-4-(5-phosphoribosylamino)-pyrimidine + formate + 2 phosphate + 3 H(+) [RHEA:23704]

Sub-pathway: 5-amino-6-(D-ribitylamino)uracil from GTP
Step 2 of 4: diaminohydroxyphosphoribosylaminopyrimidine deaminase (EC 3.5.4.26); 5-amino-6-(5-phosphoribosylamino)uracil reductase (EC 1.1.1.193). Genes: ribD (AN618_11870, A0A140L9R5)
  2,5-diamino-6-hydroxy-4-(5-phosphoribosylamino)-pyrimidine + H2O + H(+) = 5-amino-6-(5-phospho-D-ribosylamino)uracil + NH4(+) [RHEA:21868]
  5-amino-6-(5-phospho-D-ribitylamino)uracil + NADP(+) = 5-amino-6-(5-phospho-D-ribosylamino)uracil + NADPH + H(+) [RHEA:17845]

Sub-pathway: riboflavin from 2-hydroxy-3-oxobutyl phosphate and 5-amino-6-(D-ribitylamino)uracil
Step 1 of 2: 6,7-dimethyl-8-ribityllumazine synthase (EC 2.5.1.78). Genes: ribH (AN618_11900, A0A140L9R8)
  (2S)-2-hydroxy-3-oxobutyl phosphate + 5-amino-6-(D-ribitylamino)uracil = 6,7-dimethyl-8-(1-D-ribityl)lumazine + phosphate + 2 H2O + H(+) [RHEA:26152]

Pathway: riboflavin biosynthesis (cofactor biosynthesis) in Fervidicola ferrireducens.
